Pathway: Ribosome - Candidatus Syntrophocurvum alkaliphilum
KEGG pathway salq03010
Organism: Candidatus Syntrophocurvum alkaliphilum (Prokaryotes > Bacteria > Clostridia > Syntrophocurvum)
Genes are placed on KEGG's reference pathway by orthology. The organism may not use every step.
Class: Genetic Information Processing > Translation

Genes
* SYNTR_0603: SSU ribosomal protein S2p (SAe) [K02967]
* SYNTR_2190: SSU ribosomal protein S3p (S3e) [K02982]
* SYNTR_2211: SSU ribosomal protein S4p [K02986]
* SYNTR_2201: SSU ribosomal protein S5p (S2e) [K02988]
* SYNTR_2047: SSU ribosomal protein S6p [K02990]
* SYNTR_2180: SSU ribosomal protein S7p (S5e) [K02992]
* SYNTR_2198: SSU ribosomal protein S8p (S15Ae) [K02994]
* SYNTR_2219: SSU ribosomal protein S9p (S16e) [K02996]
* SYNTR_2183: SSU ribosomal protein S10p (S20e) [K02946]
* SYNTR_2210: SSU ribosomal protein S11p (S14e) [K02948]
* SYNTR_2179: SSU ribosomal protein S12p (S23e) [K02950]
* SYNTR_2209: SSU ribosomal protein S13p (S18e) [K02952]
* SYNTR_2197: SSU ribosomal protein S14p [K02954]
* SYNTR_0625: SSU ribosomal protein S15p (S13e) [K02956]
* SYNTR_1370: SSU ribosomal protein S16p [K02959]
* SYNTR_2193: SSU ribosomal protein S17p (S11e) [K02961]
* SYNTR_2049: SSU ribosomal protein S18p [K02963]
* SYNTR_2188: SSU ribosomal protein S19p (S15e) [K02965]
* SYNTR_1411: SSU ribosomal protein S20p [K02968]
* SYNTR_1398: SSU ribosomal protein S21p [K02970]
* SYNTR_2172: LSU ribosomal protein L1p (L10Ae) [K02863]
* SYNTR_2187: LSU ribosomal protein L2p (L8e) [K02886]
* SYNTR_2184: LSU ribosomal protein L3p (L3e) [K02906]
* SYNTR_2185: LSU ribosomal protein L4p (L1e) [K02926]
* SYNTR_2196: LSU ribosomal protein L5p (L11e) [K02931]
* SYNTR_2199: LSU ribosomal protein L6p (L9e) [K02933]
* SYNTR_2174: LSU ribosomal protein L7p/L12p (P1/P2) [K02935]
* SYNTR_2052: LSU ribosomal protein L9p [K02939]
* SYNTR_2173: LSU ribosomal protein L10p (P0) [K02864]
* SYNTR_2171: LSU ribosomal protein L11p (L12e) [K02867]
* SYNTR_2218: LSU ribosomal protein L13p (L13Ae) [K02871]
* SYNTR_2194: LSU ribosomal protein L14p (L23e) [K02874]
* SYNTR_2203: LSU ribosomal protein L15p (L27Ae) [K02876]
* SYNTR_2191: LSU ribosomal protein L16p (L10e) [K02878]
* SYNTR_2213: LSU ribosomal protein L17p [K02879]
* SYNTR_2200: LSU ribosomal protein L18p (L5e) [K02881]
* SYNTR_1365: LSU ribosomal protein L19p [K02884]
* SYNTR_1125: LSU ribosomal protein L20p [K02887]
* SYNTR_1442: LSU ribosomal protein L21p [K02888]
* SYNTR_2189: LSU ribosomal protein L22p (L17e) [K02890]
* SYNTR_2186: LSU ribosomal protein L23p (L23Ae) [K02892]
* SYNTR_2195: LSU ribosomal protein L24p (L26e) [K02895]
* SYNTR_1946: LSU ribosomal protein L25p [K02897]
* SYNTR_1440: LSU ribosomal protein L27p [K02899]
* SYNTR_0477: LSU ribosomal protein L28p [K02902]
* SYNTR_2192: LSU ribosomal protein L29p (L35e) [K02904]
* SYNTR_2202: LSU ribosomal protein L30p (L7e) [K02907]
* SYNTR_2121: LSU ribosomal protein L31p [K02909]
* SYNTR_0492: LSU ribosomal protein L32p [K02911]
* SYNTR_2168: LSU ribosomal protein L33p [K02913]
* SYNTR_2015: LSU ribosomal protein L34p [K02914]
* SYNTR_1126: LSU ribosomal protein L35p [K02916]
* SYNTR_2178: hypothetical protein [K07590]
* SYNTR_R0007: 16S ribosomal RNA [K01977]
* SYNTR_R0006: 23S ribosomal RNA [K01980]
* SYNTR_R0005: 5S ribosomal RNA [K01985]
